One subsystem of EMBL GEMs Ferrithrix thermotolerans DSM 19514, a genome-scale metabolic model of Ferrithrix thermotolerans DSM 19514: 4 reactions and 2 genes.
The model file names no subsystems; reactions are grouped by the subsystem or pathway that their identifiers have in BiGG, VMH, KEGG or MetaCyc, so a group may be only a fragment of its pathway.

- FADH2 + O2 + 4-Hydroxyphenylacetate => FAD + H2O + 3-4-Dihydroxyphenylacetate in the cytosol. 4 hydroxyphenylacetate 3 monooxygenase FADH2 (EC 1.14.14.9), no gene assigned.
- O2 + 3-4-Dihydroxyphenylacetate => H+ + 2-Hydroxy-5-carboxymethylmuconate-Semialdehyde in the cytosol. 3 4 dihydroxyphenylacetate 2 3 dioxygenase (EC 1.13.11.15), encoded by WP_072791860.1.
- 5-Carboxymethyl-2-hydroxymuconate => 5-Carboxy-2-oxohept-3-enedioate in the cytosol. 5 carboxymethyl 2 hydroxymuconate delta isomerase (EC 5.3.3.10), no gene assigned.
- H+ + 5-Carboxy-2-oxohept-3-enedioate => CO2 + 2-Hydroxyhepta-2-4-dienedioate in the cytosol. 5 carboxy 2 oxohept 3 enedioate decarboxylation, encoded by WP_072791761.1.

Genes: WP_072791860.1, WP_072791761.1

Subsystem: 4 hydroxyphenylacetate catabolism